Organism: Mus musculus

Function
Participates in at least several B-cell activation processes as well as of other cell types (PubMed:3083412). It is a costimulator of DNA-synthesis. It induces the expression of class II MHC molecules on resting B-cells (PubMed:3498301). It enhances both secretion and cell surface expression of IgE and IgG1 (PubMed:3498301). It also regulates the expression of the low affinity Fc receptor for IgE (CD23) on both lymphocytes and monocytes. Positively regulates IL31RA expression in macrophages (PubMed:25847241).

Enzyme or complex: Interleukin-4 (Il4, UniProt P07750)